Gut microbiome atlas model msp_0817: Phenylalanine, tyrosine and tryptophan biosynthesis
Organism: unclassified Faecalibacterium (metagenomic species pangenome msp_0817)
11 reactions.
The model file names no subsystems; reactions are grouped by the subsystem or pathway that their identifiers have in BiGG, VMH, KEGG or MetaCyc, so a group may be only a fragment of its pathway.

1. L-Arogenate hydro-lyase (decarboxylating) (rxn00490), EC 4.2.1.51, 4.2.1.91
   H+ + Pretyrosine -> H2O + CO2 + L-Phenylalanine  (cytosol)

2. Phosphoenolpyruvate:D-erythrose-4-phosphate (rxn01332), EC 2.5.1.54, 4.1.2.15
   H2O + Phosphoenolpyruvate + D-Erythrose4-phosphate -> Phosphate + H+ + DAHP  (cytosol)

3. 2-Dehydro-3-deoxy-D-arabino-heptonate 7-phosphate phosphate-lyase (rxn02212), EC 4.2.3.4, 4.6.1.3
   DAHP -> Phosphate + H+ + 5-Dehydroquinate  (cytosol)

4. 3-Dehydroquinate hydro-lyase (rxn02213), EC 4.2.1.10
   5-Dehydroquinate -> H2O + 3-Dehydroshikimate  (cytosol)

5. Shikimate:NADP+ 5-oxidoreductase (rxn01740), EC 1.1.1.25, 1.1.1.282
   NADP + Shikimate <-> NADPH + H+ + 3-Dehydroshikimate  (cytosol)

6. ATP:shikimate 3-phosphotransferase (rxn01739), EC 2.7.1.71
   ATP + Shikimate -> ADP + 3-phosphoshikimate  (cytosol)

7. Phosphoenolpyruvate:3-phosphoshikimate (rxn02476), EC 2.5.1.19
   Phosphoenolpyruvate + 3-phosphoshikimate <-> Phosphate + H+ + 5-O--1-Carboxyvinyl-3-phosphoshikimate  (cytosol)

8. 5-O-(1-Carboxyvinyl)-3-phosphoshikimate phosphate-lyase (rxn01255), EC 4.2.3.5
   5-O--1-Carboxyvinyl-3-phosphoshikimate -> Phosphate + H+ + Chorismate  (cytosol)

9. Chorismate pyruvatemutase (rxn01256), EC 5.4.99.5
   Chorismate -> Prephenate  (cytosol)

10. Prephenate hydro-lyase (decarboxylating) (rxn01000), EC 4.2.1.51, 4.2.1.91
   H+ + Prephenate -> H2O + CO2 + Phenylpyruvate  (cytosol)

11. Prephenate:NAD+ oxidoreductase(decarboxylating) (rxn01268), EC 1.3.1.12, 1.3.1.43, 1.3.1.52
   NAD + Prephenate -> NADH + CO2 + p-hydroxyphenylpyruvate  (cytosol)